Pyrimidine salvage in Vescimonas fastidiosa MM35

Genome GCF_018326305.1 (Clostridia); 6 of 11 orthologous groups present.

- Cdd, Cytidine deaminase (COG0295; EC 3.5.4.5): KI236_RS09275 (WP_268978137.1, 140 aa)
  (1) cytidine + H2O + H(+) = uridine + NH4(+). (2) 2'-deoxycytidine + H2O + H(+) = 2'-deoxyuridine + NH4(+)
- SsnA, Cytosine deaminase (COG0402; EC 3.5.4.1): KI236_RS04895 (WP_212819802.1, 451 aa), KI236_RS05880 (WP_212820145.1, 447 aa), KI236_RS07115 (WP_212820538.1, 468 aa)
  cytosine + H2O + H(+) = uracil + NH4(+)
- Upp, Uracil phosphoribosyltransferase (COG0035; EC 2.4.2.9): KI236_RS05875 (WP_212820143.1, 213 aa)
  UMP + diphosphate = 5-phospho-alpha-D-ribose 1-diphosphate + uracil
- Udk, Uridine kinase (COG0572; EC 2.7.1.48): KI236_RS04445 (WP_212819666.1, 193 aa), KI236_RS11450 (WP_212822056.1, 308 aa)
  (1) uridine + ATP = UMP + ADP + H(+). (2) cytidine + ATP = CMP + ADP + H(+)
- Tdk, Thymidine kinase (COG1435; EC 2.7.1.21): KI236_RS07490 (WP_212820764.1, 195 aa)
  thymidine + ATP = dTMP + ADP + H(+)
- Udp, Uridine phosphorylase (COG2820; EC 2.4.2.3): KI236_RS07845 (WP_212820894.1, 255 aa)
  uridine + phosphate = alpha-D-ribose 1-phosphate + uracil
Not found in this genome: PyrR (COG2065), DeoA (COG0213), NrdB (COG0208), NrdA (COG0209), URH1 (COG1957)
